Glycerophospholipid metabolism in Ectopseudomonas chengduensis

Class: Membrane lipid metabolism. Proteins placed by automatic annotation (unreviewed entries).

Member: glycerol-3-phosphate dehydrogenase [NAD(P)(+)] (EC 1.1.1.94); glycerol-3-phosphate dehydrogenase (NAD(+)) (EC 1.1.1.8). Genes: gpsA (SAMN05216576_103212, A0A1G6LXR5)
  sn-glycerol 3-phosphate + NAD(+) = dihydroxyacetone phosphate + NADH + H(+) [RHEA:11092]
  sn-glycerol 3-phosphate + NADP(+) = dihydroxyacetone phosphate + NADPH + H(+) [RHEA:11096]
